Organism: Triticum aestivum
Source: MapMan bin assignment (PLAZA 5.0)

Subgroup 1 (16):
- LOC123114120 (elongation factor 2)
- TraesCS1D03G0044700
- LOC123156072 (elongation factor 2)
- LOC123186418 (elongation factor 2)
- LOC123087809 (elongation factor 2)
- LOC123165591 (elongation factor 2)
- LOC123078663 (elongation factor 2)
- LOC123149064 (elongation factor 2)
- LOC123070221 (elongation factor 2)
- LOC123087810 (elongation factor 2-like)
- LOC123061589 (elongation factor 2)
- LOC123123606 (elongation factor 2)
- LOC123087808 (elongation factor 2)
- LOC123114121 (elongation factor 2)
- TraesCS5D03G1112700
- LOC123114122 (elongation factor 2)

Regulatory diphthamide-modification (21):
LOC123189732, LOC123122711, LOC123111503, TraesCS5B03G1054900, LOC123053858, LOC123103985, LOC123045985, LOC123104897, LOC123113188, LOC123128904, LOC123128959, LOC123091172, LOC123139472, LOC123112226, LOC123139707, LOC123146059, LOC123121744, LOC123120725, LOC123103313, LOC123146122, LOC123105330

MapMan bin: Protein biosynthesis > translation elongation > eEF2 mRNA-translocation factor activity
Identifier: 17.5.2
Parent bin: Protein biosynthesis > translation elongation
Child terms with annotated genes: Protein biosynthesis > translation elongation > eEF2 mRNA-translocation factor activity > mRNA-translocation factor (eEF2) (16); Protein biosynthesis > translation elongation > eEF2 mRNA-translocation factor activity > regulatory eEF2 diphthamide-modification (21)
